A KEGG organism pathway
Organism: Oricola thermophila (Prokaryotes > Bacteria > Alphaproteobacteria > Oricola)
Genes are placed on KEGG's reference pathway by orthology. The organism may not use every step.

## Genes
  HTY61_01640: 5-formyltetrahydrofolate cyclo-ligase [K01934; EC 6.3.3.2]
  HTY61_14040: 5-formyltetrahydrofolate cyclo-ligase [K01934; EC 6.3.3.2]
  HTY61_19285: 5-formyltetrahydrofolate cyclo-ligase [K01934; EC 6.3.3.2]
  HTY61_01655: dihydrofolate reductase [K00287; EC 1.5.1.3]
  HTY61_07690: serine hydroxymethyltransferase [K00600; EC 2.1.2.1]
  HTY61_01630: thymidylate synthase [K00560; EC 2.1.1.45]
  HTY61_02120: methyltetrahydrofolate cobalamin methyltransferase [K00548; EC 2.1.1.13]
  bmt (HTY61_02315): betaine--homocysteine S-methyltransferase [K00548; EC 2.1.1.13]

Name of this pathway: Folate transport and metabolism - Oricola thermophila
KEGG pathway orm04981
Class: Organismal Systems > Digestive system
